Drought escape (DE) via ABA-independent pathway

Organism: Oryza sativa aus subgroup
Source: Plant Reactome R-OKA-9928946

Inferred computationally, by protein orthology, from the curated rice pathway; names of forms and residue numbers follow that pathway's proteins.

Part of: Mild drought

Steps (the source gives no order; links and order are inferred where one step's product is used by another):

Step 1. Expression of ELF3 (ABA-independent)
Outputs: Os06t0142600-01
Location: nucleoplasm
Next: step 2

Step 2. Expression of PRR37 (ABA-independent)
Outputs: Os07t0695100-02
Location: nucleoplasm
Negative regulators: Os06t0142600-01 | Mild drought [cytosol]
Next: step 3, step 5

Step 3. Expression of Ehd1 (ABA-independent)
Outputs: Homologues of Ehd1
Location: nucleoplasm
Negative regulators: Os07t0695100-02
Where:
  Homologues of Ehd1 = any of Os10t0463400-01, Os04t0348600-01
Next: step 7

Step 4. Expression of MADS50 (ABA-independent)
Outputs: Os02t0104100-00
Location: nucleoplasm
Activated by: Mild drought [cytosol]
Next: step 5

Step 5. Expression of Hd1 (ABA-independent)
Outputs: Os02t0610500-01
Location: nucleoplasm
Activated by: Os07t0695100-02
Negative regulators: Os02t0104100-00
Next: step 7

Step 6. Expression of Ghd7 (ABA-independent)
Outputs: Os07t0261200-00
Location: nucleoplasm
Next: step 7

Step 7. Expression of florigens (ABA-independent)
Outputs: Homologues of Hd3a
Location: nucleoplasm
Activated by: Homologues of Ehd1
Negative regulators: Os07t0261200-00 | Os02t0610500-01
Where:
  Homologues of Hd3a = any of Os11t0293800-00, Os09t0513500-00, Os12t0232300-00

Genes (10): Os02t0104100-00, Os02t0610500-01, Os04t0348600-01, Os06t0142600-01, Os07t0261200-00, Os07t0695100-02, Os09t0513500-00, Os10t0463400-01, Os11t0293800-00, Os12t0232300-00